# RNA polymerase - Carnobacterium sp. 17-4
KEGG pathway crn03020
Organism: Carnobacterium sp. 17-4 (Prokaryotes > Bacteria > Bacilli > Carnobacterium)
Derived from the reference map by orthology, which does not show that the pathway is active here.
Class: Genetic Information Processing > Transcription

Genes
* rpoA (CAR_c24180): DNA-directed RNA polymerase subunit alpha [K03040; EC 2.7.7.6]
* rpoB (CAR_c24540): DNA-directed RNA polymerase subunit beta [K03043; EC 2.7.7.6]
* rpoC (CAR_c24530): DNA-directed RNA polymerase subunit beta' [K03046; EC 2.7.7.6]
* rpoE (CAR_c02940): DNA-directed RNA polymerase subunit delta [K03048]
* rpoZ (CAR_c09710): DNA-directed RNA polymerase subunit omega [K03060; EC 2.7.7.6]
